Guanine degradation in Moschus moschiferus

Class: Purine metabolism. Proteins placed by automatic annotation (unreviewed entries).

Sub-pathway: xanthine from guanine
Step 1 of 1: guanine deaminase (EC 3.5.4.3). Genes: GDA (A0A8C6FHD2)
  guanine + H2O + H(+) = xanthine + NH4(+) [RHEA:14665]
